Aminosugar metabolism in Anaerococcus senegalensis JC48
Subsystem of AGORA2 Anaerococcus senegalensis JC48, a genome-scale metabolic model of Anaerococcus senegalensis JC48, version 2.01. It holds 10 reactions and 8 genes.

1. N-Acetylneuraminate lyase, EC 4.1.3.3
   N-acetylneuraminate -> N-acetyl-D-mannosamine + Pyruvate  (cytosol)
   Genes: ASHG_RS05530

2. N-Acetyl-D-Mannosamine Kinase, EC 2.7.1.60
   N-acetyl-D-mannosamine + ATP -> N-acetyl-D-mannosamine 6-phosphate(2-) + ADP + H+  (cytosol)
   Genes: ASHG_RS05515

3. N-acetylmannosamine 6-phosphate epimerase, EC 5.1.3.9
   N-acetyl-D-mannosamine 6-phosphate(2-) <-> N-acetyl-D-glucosamine 6-phosphate(2-)  (cytosol)
   Genes: ASHG_RS05535

4. UDP-N-Acetylglucosamine Diphosphorylase, EC 2.7.7.23
   N-Acetyl-D-glucosamine 1-phosphate + H+ + UTP -> Diphosphate + UDP-N-acetyl-alpha-D-glucosamine(2-)  (cytosol)
   Genes: ASHG_RS01845 and ASHG_RS01845

5. UDP-N-acetylglucosamine 2-epimerase, EC 5.1.3.14
   UDP-N-acetyl-alpha-D-glucosamine(2-) <-> UDP-N-acetyl-D-mannosamine  (cytosol)

6. beta-1,4-N-acetylmannosaminyltransferase, EC 2.4.1.187
   UDP-N-acetyl-D-mannosamine + Undecaprenyl diphospho N-acetyl-glucosamine <-> N-Acetyl-beta-D-mannosaminyl-1,4-N-acetyl-D- glucosaminyldiphosphoundecaprenol + H+ + UDP  (cytosol)

7. UDP-N-Acetylglucosamine 4-Epimerase, EC 5.1.3.7
   UDP-N-acetyl-alpha-D-glucosamine(2-) <-> UDP-N-acetyl-D-galactosamine(2-)  (cytosol)
   Genes: ASHG_RS04965

8. UDP-N-acetylglucosamine 1-carboxyvinyltransferase (EC 2.5.1.7)
   Phosphoenolpyruvate + UDP-N-acetyl-alpha-D-glucosamine(2-) <-> phosphate + UDP-N-acetyl-3-O-(1-carboxyvinyl)-D-glucosamine  (cytosol)
   Genes: ASHG_RS00850

9. Glucosamine-6-Phosphate Deaminase, EC 3.5.99.6
   D-Glucosamine 6-phosphate + H2O -> D-Fructose 6-phosphate + Ammonium  (cytosol)
   Genes: ASHG_RS06075

10. Glutamine-Fructose-6-Phosphate Transaminase, EC 2.6.1.16
   D-Fructose 6-phosphate + L-glutamine -> D-Glucosamine 6-phosphate + L-glutamate  (cytosol)
   Genes: ASHG_RS07525